Organism: Canis lupus familiaris
Source: Rat Genome Database Pathway Ontology annotations
Evidence codes: ISO sequence orthology

Genes annotated directly (5):
- CYP1B1 (cytochrome P450 family 1 subfamily B member 1): ISO PMID:7744798
- CYP1A2 (cytochrome P450 family 1 subfamily A member 2): ISO PMID:6772643
- CYP2A13 (cytochrome P450 family 2 subfamily A polypeptide 13): ISO PMID:3818621
- CYP4B1 (cytochrome P450 family 4 subfamily B member 1): ISO PMID:8248926
- CYP1A1 (cytochrome P450 family 1 subfamily A member 1): ISO PMID:12464257

Pathway: phase I biotransformation pathway via cytochrome P450
The major phase I biotransformation pathway for the activation of endogenous and exogenous substances carried out by members of the cytochrome P450 superfamily.
Identifier: PW:0000375
Parent terms: is a phase I biotransformation pathway
